A KEGG organism pathway
Organism: Kingella oralis (Prokaryotes > Bacteria > Betaproteobacteria > Kingella)
The steps and any description are KEGG's general ones. This genome's genes are matched to them by orthology.
Only part of this genome's gene assignments is listed here.

Reactions:
trans-3-Chloro-2-propene-1-ol => trans-3-Chloroallyl aldehyde. trans-3-Chloro-2-propene-1-ol + NAD+ <=> trans-3-Chloroallyl aldehyde + NADH + H+ (R05233, EC 1.1.1.1). Catalysed by alcohol dehydrogenase, propanol-preferring: adhP (H3L93_10465).
cis-3-Chloro-2-propene-1-ol => cis-3-Chloroallyl aldehyde. cis-3-Chloro-2-propene-1-ol + NAD+ <=> cis-3-Chloroallyl aldehyde + NADH + H+ (R05234, EC 1.1.1.1). Catalysed by alcohol dehydrogenase, propanol-preferring: adhP.

Name of this pathway: Chloroalkane and chloroalkene degradation - Kingella oralis
KEGG pathway koa00625
Class: Metabolism > Xenobiotics biodegradation and metabolism
